Pathway: Glycosphingolipid biosynthesis - lacto and neolacto series - Phyllostomus hastatus (greater spear-nosed bat)
KEGG pathway phas00601
Organism: Phyllostomus hastatus (greater spear-nosed bat) (Eukaryotes > Animals > Mammals > Chiroptera)
The steps and any description are KEGG's general ones. This genome's genes are matched to them by orthology.
Class: Metabolism > Glycan biosynthesis and metabolism

Glycosphingolipid biosynthesis, lacto-series, LacCer => Lc4Cer (module M00070, complete in this genome)
1) Lactosylceramide => Lc3Cer. UDP-N-acetyl-D-glucosamine + Lactosylceramide <=> UDP + Lc3Cer (R05971, EC 2.4.1.206). Catalysed by beta-1,3-N-acetylglucosaminyltransferase 5: B3GNT5 (123826778).
2) Lc3Cer => Lc4Cer. UDP-D-galactose + Lc3Cer <=> UDP + Lc4Cer (R06006, EC 2.4.1.86). Catalysed by beta-1,3-galactosyltransferase 5: B3GALT5 (123828049); beta-1,3-galactosyltransferase 1: B3GALT1 (123816479); beta-1,3-galactosyltransferase 2: B3GALT2 (123832326).

Further reactions
- Lc3Cer => Paragloboside. UDP-D-galactose + Lc3Cer <=> UDP + Paragloboside (R05977, EC 2.4.1.275, 2.4.1.-). Catalysed by beta-1,4-galactosyltransferase 1: B4GALT1 (123819973); beta-1,4-galactosyltransferase 2: B4GALT2 (123831833); beta-1,4-galactosyltransferase 3: B4GALT3 (123818540); beta-1,4-galactosyltransferase 4: B4GALT4 (123826745).
- Lc4Cer => 3'-isoLM1. CMP-N-acetylneuraminate + Lc4Cer <=> CMP + 3'-isoLM1 (R06153, EC 2.4.3.6). Catalysed by N-acetyllactosaminide alpha-2,3-sialyltransferase (sialyltransferase 6): ST3GAL3 (123831981); beta-galactoside alpha-2,3-sialyltransferase (sialyltransferase 4C): ST3GAL4 (123832586).
- 3'-isoLM1 => Fuc-3'-isoLM1. GDP-L-fucose + 3'-isoLM1 <=> GDP + Fuc-3'-isoLM1 (R06165, EC 2.4.1.65). Catalysed by galactoside 3(4)-fucosyltransferase 3: 123813905.
- Lc4Cer => Fuc-Lc4Cer. GDP-L-fucose + Lc4Cer <=> GDP + Fuc-Lc4Cer (R06155, EC 2.4.1.65). Catalysed by galactoside 3(4)-fucosyltransferase 3: 123813905.
- Lc4Cer => IV2Fuc-Lc4Cer. GDP-L-fucose + Lc4Cer <=> GDP + IV2Fuc-Lc4Cer (R06156, EC 2.4.1.69). Catalysed by galactoside 2-L-fucosyltransferase 1/2: FUT1 (123830209), 123830244, FUT2 (123830310).
- IV2Fuc-Lc4Cer => IV2Fuc,III4Fuc-Lc4Cer. GDP-L-fucose + IV2Fuc-Lc4Cer <=> GDP + IV2Fuc,III4Fuc-Lc4Cer (R06163, EC 2.4.1.65). Catalysed by galactoside 3(4)-fucosyltransferase 3: 123813905.
- IV2Fuc-Lc4Cer => Type IA glycolipid. UDP-N-acetyl-D-galactosamine + IV2Fuc-Lc4Cer <=> UDP + Type IA glycolipid (R06167, EC 2.4.1.40). Catalysed by histo-blood group ABO system transferase: ABO (123823700).
- Type IA glycolipid => ALeb glycolipid. GDP-L-fucose + Type IA glycolipid <=> GDP + ALeb glycolipid (R06162, EC 2.4.1.65). Catalysed by galactoside 3(4)-fucosyltransferase 3: 123813905.
- IV2Fuc-Lc4Cer => Type IB glycolipid. UDP-D-galactose + IV2Fuc-Lc4Cer <=> UDP + Type IB glycolipid (R06168, EC 2.4.1.37). Catalysed by histo-blood group ABO system transferase: ABO.
- Type IB glycolipid => BLeb glycolipid. GDP-L-fucose + Type IB glycolipid <=> GDP + BLeb glycolipid (R06164, EC 2.4.1.65). Catalysed by galactoside 3(4)-fucosyltransferase 3: 123813905.
- Lc4Cer => (Gal)3 (Glc)1 (GlcNAc)1 (Cer)1. UDP-D-galactose + Lc4Cer <=> UDP + G00038 (R06169, EC 2.4.1.87). Catalysed by N-acetyllactosaminide 3-alpha-galactosyltransferase: 123819701.
- (Gal)3 (Glc)1 (GlcNAc)1 (Cer)1 => Type IB glycolipid. GDP-L-fucose + G00038 <=> GDP + Type IB glycolipid (R06170, EC 2.4.1.69). Catalysed by galactoside 2-L-fucosyltransferase 1/2: FUT1, 123830244, FUT2.
- Paragloboside => nLc5Cer. UDP-N-acetyl-D-glucosamine + Paragloboside <=> UDP + nLc5Cer (R05975, EC 2.4.1.149). Catalysed by N-acetyllactosaminide beta-1,3-N-acetylglucosaminyltransferase: B3GNT2 (123811676).
- nLc5Cer => nLc6Cer. UDP-D-galactose + nLc5Cer <=> UDP + nLc6Cer (R06033, EC 2.4.1.-). Catalysed by beta-1,4-galactosyltransferase 1: B4GALT1; beta-1,4-galactosyltransferase 3: B4GALT3; beta-1,4-galactosyltransferase 4: B4GALT4.
- nLc6Cer => nLc7Cer. UDP-N-acetyl-D-glucosamine + nLc6Cer <=> UDP + nLc7Cer (R05974, EC 2.4.1.149). Catalysed by N-acetyllactosaminide beta-1,3-N-acetylglucosaminyltransferase: B3GNT2.
- nLc6Cer => VI2Fuc-nLc6. GDP-L-fucose + nLc6Cer <=> GDP + VI2Fuc-nLc6 (R06035, EC 2.4.1.69). Catalysed by galactoside 2-L-fucosyltransferase 1/2: FUT1, 123830244, FUT2.
- VI2Fuc-nLc6 => (Gal)3 (Glc)1 (GlcNAc)2 (LFuc)2 (Cer)1. GDP-L-fucose + VI2Fuc-nLc6 <=> GDP + G00081 (R06076, EC 2.4.1.152, 2.4.1.65). Catalysed by galactoside 3(4)-fucosyltransferase 3: 123813905; 4-galactosyl-N-acetylglucosaminide 3-alpha-L-fucosyltransferase: FUT9 (123821597); galactoside alpha-1,3-fucosyltransferase 4: FUT4 (123805478).
- (Gal)3 (Glc)1 (GlcNAc)2 (LFuc)2 (Cer)1 => Trifucosyl Lewis y. GDP-L-fucose + G00081 <=> GDP + Trifucosyl Lewis y (R06227, EC 2.4.1.152, 2.4.1.65, 2.4.1.-). Catalysed by galactoside 3(4)-fucosyltransferase 3: 123813905; 4-galactosyl-N-acetylglucosaminide 3-alpha-L-fucosyltransferase: FUT9; galactoside alpha-1,3-fucosyltransferase 4: FUT4.
- VI2Fuc-nLc6 => (Gal)4 (Glc)1 (GlcNAc)2 (LFuc)1 (Cer)1. UDP-D-galactose + VI2Fuc-nLc6 <=> UDP + G00083 (R06190, EC 2.4.1.37). Catalysed by histo-blood group ABO system transferase: ABO.
- VI2Fuc-nLc6 => (Gal)3 (GalNAc)1 (Glc)1 (GlcNAc)2 (LFuc)1 (Cer)1. UDP-N-acetyl-D-galactosamine + VI2Fuc-nLc6 <=> UDP + G00072 (R06193, EC 2.4.1.40). Catalysed by histo-blood group ABO system transferase: ABO.
- nLc6Cer => VI3NeuAc-nLc6Cer. CMP-N-acetylneuraminate + nLc6Cer <=> CMP + VI3NeuAc-nLc6Cer (R06037, EC 2.4.3.6). Catalysed by N-acetyllactosaminide alpha-2,3-sialyltransferase (sialyltransferase 10): ST3GAL6 (123826765).
- nLc6Cer => V3Fuc-nLc6Cer. GDP-L-fucose + nLc6Cer <=> GDP + V3Fuc-nLc6Cer (R06038, EC 2.4.1.152, 2.4.1.65, 2.4.1.-). Catalysed by galactoside 3(4)-fucosyltransferase 3: 123813905; 4-galactosyl-N-acetylglucosaminide 3-alpha-L-fucosyltransferase: FUT9; galactoside alpha-1,3-fucosyltransferase 4: FUT4.
- V3Fuc-nLc6Cer => V3Fuc,III3Fuc-nLc6Cer. GDP-L-fucose + V3Fuc-nLc6Cer <=> GDP + V3Fuc,III3Fuc-nLc6Cer (R06221, EC 2.4.1.152, 2.4.1.65, 2.4.1.-). Catalysed by galactoside 3(4)-fucosyltransferase 3: 123813905; 4-galactosyl-N-acetylglucosaminide 3-alpha-L-fucosyltransferase: FUT9; galactoside alpha-1,3-fucosyltransferase 4: FUT4.
- nLc6Cer => III3Fuc-nLc6Cer. GDP-L-fucose + nLc6Cer <=> GDP + III3Fuc-nLc6Cer (R06230, EC 2.4.1.152, 2.4.1.65, 2.4.1.-). Catalysed by galactoside 3(4)-fucosyltransferase 3: 123813905; 4-galactosyl-N-acetylglucosaminide 3-alpha-L-fucosyltransferase: FUT9; galactoside alpha-1,3-fucosyltransferase 4: FUT4.
- Paragloboside => IV3Gala-nLc4-Cer. UDP-D-galactose + Paragloboside <=> UDP + IV3Gala-nLc4-Cer (R05978, EC 2.4.1.87). Catalysed by N-acetyllactosaminide 3-alpha-galactosyltransferase: 123819701.
- IV3Gala-nLc4-Cer => Type II B antigen. GDP-L-fucose + IV3Gala-nLc4-Cer <=> GDP + Type II B antigen (R06027, EC 2.4.1.-). Catalysed by galactoside 2-L-fucosyltransferase 1/2: FUT1, 123830244, FUT2.
- Type II B antigen => III3,IV2Fuca,IV3Gala-nLc4-Cer. Type II B antigen + GDP-L-fucose <=> III3,IV2Fuca,IV3Gala-nLc4-Cer + GDP (R13174, EC 2.4.1.65). Catalysed by galactoside 3(4)-fucosyltransferase 3: 123813905.
- Paragloboside => IV2Fuc-nLc4Cer. GDP-L-fucose + Paragloboside <=> GDP + IV2Fuc-nLc4Cer (R06024, EC 2.4.1.69). Catalysed by galactoside 2-L-fucosyltransferase 1/2: FUT1, 123830244, FUT2.
- IV2Fuc-nLc4Cer => Type II B antigen. UDP-D-galactose + IV2Fuc-nLc4Cer <=> UDP + Type II B antigen (R06029, EC 2.4.1.37). Catalysed by histo-blood group ABO system transferase: ABO.
- IV2Fuc-nLc4Cer => III3,IV2Fuc-nLc4Cer. GDP-L-fucose + IV2Fuc-nLc4Cer <=> GDP + III3,IV2Fuc-nLc4Cer (R06095, EC 2.4.1.152, 2.4.1.65, 2.4.1.-). Catalysed by galactoside 3(4)-fucosyltransferase 3: 123813905; 4-galactosyl-N-acetylglucosaminide 3-alpha-L-fucosyltransferase: FUT9; galactoside alpha-1,3-fucosyltransferase 4: FUT4.
- IV2Fuc-nLc4Cer => Type II A antigen. UDP-N-acetyl-D-galactosamine + IV2Fuc-nLc4Cer <=> UDP + Type II A antigen (R06187, EC 2.4.1.40). Catalysed by histo-blood group ABO system transferase: ABO.
- Type II A antigen => III3,IV2Fuca,IV3GalNAca-nLc4-Cer. Type II A antigen + GDP-L-fucose <=> III3,IV2Fuca,IV3GalNAca-nLc4-Cer + GDP (R13173, EC 2.4.1.65). Catalysed by galactoside 3(4)-fucosyltransferase 3: 123813905.
- Paragloboside => III3Fuc-nLc4Cer. GDP-L-fucose + Paragloboside <=> GDP + III3Fuc-nLc4Cer (R06025, EC 2.4.1.152, 2.4.1.65, 2.4.1.-). Catalysed by galactoside 3(4)-fucosyltransferase 3: 123813905; 4-galactosyl-N-acetylglucosaminide 3-alpha-L-fucosyltransferase: FUT9; galactoside alpha-1,3-fucosyltransferase 4: FUT4.
- Paragloboside => Sialyl-3-paragloboside. CMP-N-acetylneuraminate + Paragloboside <=> CMP + Sialyl-3-paragloboside (R06026, EC 2.4.3.6). Catalysed by N-acetyllactosaminide alpha-2,3-sialyltransferase (sialyltransferase 10): ST3GAL6.
- Sialyl-3-paragloboside => 3',8'-LD1. CMP-N-acetylneuraminate + Sialyl-3-paragloboside <=> CMP + 3',8'-LD1 (R06032, EC 2.4.3.8). Catalysed by alpha-N-acetylneuraminate alpha-2,8-sialyltransferase (sialyltransferase 8A): ST8SIA1 (123812877).
- Sialyl-3-paragloboside => IV3NeuAc,III3Fuc-nLc4Cer. GDP-L-fucose + Sialyl-3-paragloboside <=> GDP + IV3NeuAc,III3Fuc-nLc4Cer (R06075, EC 2.4.1.65, 2.4.1.-). Catalysed by galactoside 3(4)-fucosyltransferase 3: 123813905; galactoside alpha-1,3-fucosyltransferase 4: FUT4; galactoside alpha-1,3-fucosyltransferase 7: FUT7 (123823496).
- Sialyl-3-paragloboside => IV4GalNAcb-SPG ganglioside. Sialyl-3-paragloboside + UDP-N-acetyl-D-galactosamine <=> IV4GalNAcb-SPG ganglioside + UDP (R13169, EC 2.4.1.165). Catalysed by beta-1,4-N-acetylgalactosaminyltransferase 2: B4GALNT2 (123817365).
- Paragloboside => IV4Gala-nLc4-Cer. UDP-D-galactose + Paragloboside <=> UDP + IV4Gala-nLc4-Cer (R11375, EC 2.4.1.228). Catalysed by lactosylceramide 4-alpha-galactosyltransferase: A4GALT (123816155).
- Paragloboside => PX2. UDP-N-acetyl-D-galactosamine + Paragloboside <=> UDP + PX2 (R11378, EC 2.4.1.79). Catalysed by galactosylgalactosylglucosylceramide beta-D-acetylgalactosaminyltransferase: B3GALNT1 (123827240).
- Gal-TypeIIA glycolipid => Type IIIH glycolipid. GDP-L-fucose + Gal-TypeIIA glycolipid <=> GDP + Type IIIH glycolipid (R06031, EC 2.4.1.69). Catalysed by galactoside 2-L-fucosyltransferase 1/2: FUT1, 123830244, FUT2.
- Type IIIH glycolipid => Type IIIA glycolipid. UDP-N-acetyl-D-galactosamine + Type IIIH glycolipid <=> UDP + Type IIIA glycolipid (R06197, EC 2.4.1.40). Catalysed by histo-blood group ABO system transferase: ABO.
- nLc8Cer => (Gal)4 (Glc)1 (GlcNAc)3 (LFuc)1 (Cer)1. GDP-L-fucose + nLc8Cer <=> GDP + G00084 (R06039, EC 2.4.1.152, 2.4.1.65, 2.4.1.-). Catalysed by galactoside 3(4)-fucosyltransferase 3: 123813905; 4-galactosyl-N-acetylglucosaminide 3-alpha-L-fucosyltransferase: FUT9; galactoside alpha-1,3-fucosyltransferase 4: FUT4.
- (Gal)4 (Glc)1 (GlcNAc)3 (LFuc)1 (Cer)1 => (Gal)4 (Glc)1 (GlcNAc)3 (LFuc)2 (Cer)1. GDP-L-fucose + G00084 <=> GDP + G00085 (R06222, EC 2.4.1.152, 2.4.1.65, 2.4.1.-). Catalysed by galactoside 3(4)-fucosyltransferase 3: 123813905; 4-galactosyl-N-acetylglucosaminide 3-alpha-L-fucosyltransferase: FUT9; galactoside alpha-1,3-fucosyltransferase 4: FUT4.
- (Gal)4 (Glc)1 (GlcNAc)3 (LFuc)2 (Cer)1 => (Gal)4 (Glc)1 (GlcNAc)3 (LFuc)3 (Cer)1. GDP-L-fucose + G00085 <=> GDP + G00086 (R06224, EC 2.4.1.152, 2.4.1.65, 2.4.1.-). Catalysed by galactoside 3(4)-fucosyltransferase 3: 123813905; 4-galactosyl-N-acetylglucosaminide 3-alpha-L-fucosyltransferase: FUT9; galactoside alpha-1,3-fucosyltransferase 4: FUT4.
- (Gal)4 (GalNAc)1 (Glc)1 (GlcNAc)2 (LFuc)1 (Cer)1 => (Gal)4 (GalNAc)1 (Glc)1 (GlcNAc)2 (LFuc)2 (Cer)1. GDP-L-fucose + G00073 <=> GDP + G00074 (R06041, EC 2.4.1.69). Catalysed by galactoside 2-L-fucosyltransferase 1/2: FUT1, 123830244, FUT2.
- (Gal)4 (GalNAc)1 (Glc)1 (GlcNAc)2 (LFuc)2 (Cer)1 => Type IIIAb. UDP-N-acetyl-D-galactosamine + G00074 <=> UDP + Type IIIAb (R06191, EC 2.4.1.40). Catalysed by histo-blood group ABO system transferase: ABO.
- GDP-L-fucose + iso-nLc8Cer <=> GDP + Monofucosyllactoisooctaosylceramide (R06085, EC 2.4.1.69). Catalysed by galactoside 2-L-fucosyltransferase 1/2: FUT1, 123830244, FUT2.
- GDP-L-fucose + Monofucosyllactoisooctaosylceramide <=> GDP + G00079 (R06086, EC 2.4.1.69). Catalysed by galactoside 2-L-fucosyltransferase 1/2: FUT1, 123830244, FUT2.
- GDP-L-fucose + iso-nLc8Cer <=> GDP + Monofucosyllactoisooctaosylceramide (R06089, EC 2.4.1.69). Catalysed by galactoside 2-L-fucosyltransferase 1/2: FUT1, 123830244, FUT2.
- GDP-L-fucose + Monofucosyllactoisooctaosylceramide <=> GDP + G00079 (R06090, EC 2.4.1.69). Catalysed by galactoside 2-L-fucosyltransferase 1/2: FUT1, 123830244, FUT2.

Modules complete in this genome
- Glycosphingolipid biosynthesis, lacto-series, LacCer => Lc4Cer (M00070)
- Glycosphingolipid biosynthesis, neolacto-series, LacCer => nLc4Cer (M00071)
